EMBL GEMs Sedimenticola thiotaurini SIP G1: Pyruvate metabolism
Organism: Sedimenticola thiotaurini SIP G1
9 reactions and 11 genes.
The model file names no subsystems; reactions are grouped by the subsystem or pathway that their identifiers have in BiGG, VMH, KEGG or MetaCyc, so a group may be only a fragment of its pathway.

- Acetate + ATP <-> Acetyl phosphate + ADP in the cytosol. Acetate kinase (EC 2.7.2.15), encoded by WP_046858141.1.
- Acetyl-CoA + Phosphate <-> Acetyl phosphate + CoA in the cytosol. Phosphotransacetylase (EC 2.3.1.8), encoded by WP_046858435.1 or WP_046860918.1.
- Acetate + ATP + CoA -> Acetyl-CoA + AMP + Diphosphate in the cytosol. Acetyl-CoA synthetase (EC 6.2.1.1), encoded by WP_046858398.1 or WP_046860794.1 or WP_052760960.1.
- Acetate + Succinyl-CoA <-> Acetyl-CoA + Succinate in the cytosol. Succinyl-CoA:acetate CoA transferase (EC 2.8.3.18), encoded by WP_046859322.1.
- Acetol + H+ + NADPH -> (S)-Propane-1,2-diol + NADP+ in the cytosol. Aldose reductase (acetol), no gene assigned.
- CoA + 2 Flavodoxin semi oxidized + Pyruvate -> Acetyl-CoA + CO2 + 2 Flavodoxin reduced + H+ in the cytosol. Pyruvate synthase, encoded by WP_046860429.1.
- H+ + Pyruvate -> Acetaldehyde + CO2 in the cytosol. Pyruvate decarboxylase (EC 4.1.1.1), encoded by WP_046858952.1.
- Acetaldehyde + H+ + NADH -> Ethanol + NAD+ in the cytosol. Alcohol dehydrogenase  reverse rxn  acetaldehyde   ethanol (EC 1.1.1.71), encoded by WP_046858373.1 or WP_046858439.1.
- Ethanol + NAD+ <-> Acetaldehyde + H+ + NADH in the cytosol. Alcohol dehydrogenase (ethanol) (EC 1.1.1.71), encoded by WP_046858373.1 or WP_046858439.1.